# Cell cycle organisation > mitosis and meiosis > meiotic recombination > meiotic double strand break processing

Organism: Oryza sativa Kitaake
Source: MapMan bin assignment (PLAZA 5.0)

Cell cycle organisation > mitosis and meiosis > meiotic recombination > meiotic double strand break processing > MRE11-RAD50-NBS1 (MRN) complex (3):
- OsKitaake10g138500
- OsKitaake02g177200
- OsKitaake04g277400

Cell cycle organisation > mitosis and meiosis > meiotic recombination > meiotic double strand break processing > regulatory protein for RAD50 nuclear import (PHS1) (1):
OsKitaake06g154700

Cell cycle organisation > mitosis and meiosis > meiotic recombination > meiotic double strand break processing > ssDNA endonuclease (COM1/SAE2) (1):
OsKitaake06g213700

Identifier: 13.3.5.3
Parent bin: Cell cycle organisation > mitosis and meiosis > meiotic recombination
Child terms with annotated genes: Cell cycle organisation > mitosis and meiosis > meiotic recombination > meiotic double strand break processing > MRE11-RAD50-NBS1 (MRN) complex (3); Cell cycle organisation > mitosis and meiosis > meiotic recombination > meiotic double strand break processing > regulatory protein for RAD50 nuclear import (PHS1) (1); Cell cycle organisation > mitosis and meiosis > meiotic recombination > meiotic double strand break processing > ssDNA endonuclease (COM1/SAE2) (1)
